Organism: Zea mays Oh43
Source: MaizeGDB_E2P2_Oh43 E2P2 pathway table (computationally predicted pathway/genome database)

Reaction steps:
1. a (2R,3S,4S)-leucoanthocyanidin + 2-oxoglutarate + dioxygen + H+ => an anthocyanidin with a 3-hydroxy group + succinate + CO2 + 2 H2O (EC 1.14.11.19)
   no enzyme is linked to this step in the database
2. an anthocyanidin with a 3-hydroxy group + 2 NAD(P)H + H+ => a (2R,3R)-flavan-3-ol + 2 NAD(P)+ (EC 1.3.1.77)
   enzyme: anthocyanidin reductase [(2R,3R)-flavan-3-ol-forming], encoded by Zm00039ab333400
3. a (2R,3R)-flavan-3-ol + UDP-α-D-glucose => a (2R,3R)-flavan-3-ol-3'-O-glucoside + UDP + H+ (EC 2.4.1)
   no enzyme is linked to this step in the database
4. a (2R,3S,4S)-leucoanthocyanidin + NADPH + H+ => a (2R,3S)-flavan-3-ol + NADP+ + H2O (EC 1.17.1.3)
   no enzyme is linked to this step in the database
5. a (2R,3S)-flavan-3-ol + UDP-α-D-glucose => a (2R,3S)-flavan-3-ol-3'-O-glucoside + UDP + H+ (EC 2.4.1)
   no enzyme is linked to this step in the database
6. a (2R,3R)-flavan-3-ol-3'-O-glucoside + a (2R,3S)-flavan-3-ol-3'-O-glucoside + dioxygen => a proanthocyanidin + 2 H2O + 2 β-D-glucopyranose
   no enzyme is linked to this step in the database
   follows step 3

Genes (1): Zm00039ab333400

This is the pathway proanthocyanidins biosynthesis from flavanols

Identifier: PWY-641
Pathway class: Proanthocyanidin Biosynthesis
Linked pathways: an anthocyanidin -> anthocyanin biosynthesis; (2R,3S,4S)-leucocyanidin -> leucopelargonidin and leucocyanidin biosynthesis; (2R,3S,4S)-leucopelargonidin -> leucopelargonidin and leucocyanidin biosynthesis
Evidence in the reference record: experimental
References: PMID 12376625, 12368498, 11549766, 11283341

Summary (from the reference record of this pathway):
Proanthocyanin biosynthesis occurs in Arabidopsis mainly in the seed coat. Proanthocyanidin is a condensed tannin, or polymeric flavonol.
